One subsystem of EMBL GEMs Mycobacterium asiaticum DSM 44297, a genome-scale metabolic model of Mycobacterium asiaticum DSM 44297: 8 reactions and 8 genes.
The model file names no subsystems; reactions are grouped by the subsystem or pathway that their identifiers have in BiGG, VMH, KEGG or MetaCyc, so a group may be only a fragment of its pathway.

1. Isocitrate lyase, EC 4.1.3.1
   Isocitrate -> Glyoxylate + Succinate  (cytosol)
   Genes: aceA

2. Malate synthase, EC 2.3.3.9
   Acetyl-CoA + Glyoxylate + H2O -> CoA + H+ + L-Malate  (cytosol)
   Genes: BST16_RS17630

3. Malic enzyme (NAD), EC 1.1.1.39
   L-Malate + NAD+ -> CO2 + NADH + Pyruvate  (cytosol)
   Genes: BST16_RS27680 or BST16_RS27090

4. Malic enzyme (NADP), EC 1.1.1.40
   L-Malate + NADP+ -> CO2 + NADPH + Pyruvate  (cytosol)
   Genes: BST16_RS27090

5. Inorganic diphosphatase, EC 3.6.1.1
   H2O + Diphosphate -> H+ + 2 Phosphate  (cytosol)
   Genes: BST16_RS13120 or BST16_RS25685

6. Inorganic triphosphatase, EC 3.6.1.25
   H2O + Inorganic triphosphate -> H+ + Phosphate + Diphosphate  (cytosol)
   Genes: BST16_RS25685

7. Phosphoenolpyruvate carboxylase, EC 4.1.1.31
   CO2 + H2O + Phosphoenolpyruvate -> H+ + Oxaloacetate + Phosphate  (cytosol)
   Genes: ppc

8. Phosphoenolpyruvate carboxykinase, EC 4.1.1.49
   ATP + Oxaloacetate -> ADP + CO2 + Phosphoenolpyruvate  (cytosol)
   Genes: BST16_RS07080

Genes: aceA, BST16_RS17630, BST16_RS27680, BST16_RS27090, BST16_RS13120, BST16_RS25685, ppc, BST16_RS07080

Subsystem: Anaplerotic Reactions